One subsystem of EMBL GEMs Sulfitobacter marinus DSM 23422, a genome-scale metabolic model of Sulfitobacter marinus DSM 23422: 14 reactions and 20 genes.
The model file names no subsystems; reactions are grouped by the subsystem or pathway that their identifiers have in BiGG, VMH, KEGG or MetaCyc, so a group may be only a fragment of its pathway.

reaction | equation | compartment | EC | gene rule | PMID
Cytochrome oxidase bd (ubiquinol-8: 2 protons) (periplasm) | 2 H+ [cytosol] + 0.5 O2 [cytosol] + Ubiquinol-8 [cytosol] -> H2O [cytosol] + Ubiquinone-8 [cytosol] + 2 H+ [periplasm] | several | - | WP_093915472.1 and WP_093915473.1 | -
Glycerol-3-phosphate dehydrogenase (ubiquinone-8) | Glycerol 3-phosphate + Ubiquinone-8 -> Dihydroxyacetone phosphate + Ubiquinol-8 | cytosol | - | WP_093914593.1 | -
L-Lactate dehydrogenase (ubiquinone) | L-Lactate + Ubiquinone-8 -> Pyruvate + Ubiquinol-8 | cytosol | 1.1.2.3 | WP_093916805.1 | -
L-Lactate dehydrogenase (menaquinone) | L-Lactate + Menaquinone 8 -> Menaquinol 8 + Pyruvate | cytosol | 1.1.2.3 | WP_093916805.1 | -
NADH dehydrogenase (ubiquinone-8 ) | H+ + NADH + Ubiquinone-8 -> NAD+ + Ubiquinol-8 | cytosol | - | WP_093914660.1 | -
NADPH Quinone Reductase (Ubiquinone-8) | H+ + NADPH + Ubiquinone-8 -> NADP+ + Ubiquinol-8 | cytosol | - | WP_093916903.1 or WP_093917338.1 | -
NAD transhydrogenase | NAD+ + NADPH -> NADH + NADP+ | cytosol | 1.6.1.3 | WP_093915922.1 and WP_093915923.1 | -
Nitrite Reductase (NADH) | 5 H+ + 3 NADH + Nitrite -> 2 H2O + 3 NAD+ + Ammonium | cytosol | 1.7.1.4 | WP_093915267.1 and WP_093915440.1 | -
QRr | H+ + NADPH + Ubiquinone -> NADP+ + Ubiquinol | cytosol | - | WP_093916667.1 | -
NAD(P) transhydrogenase | NADH [cytosol] + NADP+ [cytosol] + 2 H+ [extracellular space] -> 2 H+ [cytosol] + NAD+ [cytosol] + NADPH [cytosol] | several | 1.6.1.1 | WP_093915922.1 and WP_093915923.1 | -
NAD(P) transhydrogenase (periplasm) | NADH [cytosol] + NADP+ [cytosol] + 2 H+ [periplasm] -> 2 H+ [cytosol] + NAD+ [cytosol] + NADPH [cytosol] | several | 1.6.1.1 | WP_093915922.1 and WP_093915923.1 | -
Thioredoxin reductase (NADPH) | H+ + NADPH + Oxidized thioredoxin -> NADP+ + Reduced thioredoxin | cytosol | 1.8.1.9 | WP_093915566.1 or WP_093916505.1 or WP_093916754.1 or (WP_093915566.1 and WP_093916271.1) or (WP_093915566.1 and WP_093916505.1) | -
CYO1a | 2 H+ [cytosol] + 2 Ferricytochrome c [cytosol] + Ubiquinol [cytosol] -> 2 H+ [extracellular space] + 2 Ferrocytochrome c C42H53FeN8O6S2 [cytosol] + Ubiquinone [cytosol] | several | - | - | -
CYO1b | 0.5 O2 + 2 Ferrocytochrome c C42H53FeN8O6S2 -> H2O + 2 Ferricytochrome c | cytosol | - | WP_093915804.1 and WP_093916872.1 and WP_093916875.1 and WP_093916876.1 | -

Genes: WP_093915804.1, WP_093916872.1, WP_093916875.1, WP_093916876.1, WP_093915472.1, WP_093915473.1, WP_093914593.1, WP_093916805.1, WP_093914660.1, WP_093916903.1, WP_093917338.1, WP_093915922.1, WP_093915923.1, WP_093915267.1, WP_093915440.1, WP_093916667.1, WP_093915566.1, WP_093916505.1, WP_093916754.1, WP_093916271.1

Subsystem: Oxidative Phosphorylation